# Predicted complex BTNL2-P4HTM-TMEM158
Organism: Homo sapiens
Complex Portal accession: CPX-23527

Components:
TMEM158 (Transmembrane protein 158, UniProt Q8WZ71)
P4HTM (Transmembrane prolyl 4-hydroxylase, UniProt Q9NXG6)
BTNL2 (Butyrophilin-like protein 2, UniProt Q9UIR0)

hu.MAP: huMAP3_07441.1
Evidence: machine learning method evidence used in automatic assertion (ECO:0008004)